Urea degradation in Glarea lozoyensis ATCC 20868

Class: Nitrogen metabolism. Proteins placed by automatic annotation (unreviewed entries).

Sub-pathway: CO(2) and NH(3) from urea (urease route)
Step 1 of 1: urease (EC 3.5.1.5). Genes: GLAREA_03790 (S3DWT3)
  urea + 2 H2O + H(+) = hydrogencarbonate + 2 NH4(+) [RHEA:20557]
